Organism: Marinobacter nauticus VT8. Proteins placed by automatic annotation (unreviewed entries).

Sub-pathway: KDO(2)-lipid A from CMP-3-deoxy-D-manno-octulosonate and lipid IV(A)
Step 3 of 4: Kdo2-lipid IVA acyltransferase (EC 2.3.1.241). Genes: lpxL (Maqu_0800, A1TYS8)
  an alpha-Kdo-(2->4)-alpha-Kdo-(2->6)-lipid IVA + a fatty acyl-[ACP] = an alpha-Kdo-(2->4)-alpha-Kdo-(2->6)-(acyl)-lipid IVA + holo-[ACP] [RHEA:69396]

Pathway: KDO(2)-lipid A biosynthesis (glycolipid biosynthesis) in Marinobacter nauticus VT8.
